Transport, Inner Membrane in Desulfococcus multivorans DSM 2059
Subsystem of EMBL GEMs Desulfococcus multivorans DSM 2059, a genome-scale metabolic model of Desulfococcus multivorans DSM 2059. It holds 107 reactions and 64 genes.
The model file names no subsystems; reactions are grouped by the subsystem or pathway that their identifiers have in BiGG, VMH, KEGG or MetaCyc, so a group may be only a fragment of its pathway.

- 2-dodecanoyl-sn-glycerol 3-phosphate [periplasm] => 2-dodecanoyl-sn-glycerol 3-phosphate [cytosol]. 2-Acyl-sn-glycero-3-phosphatidate (n-C12:0) transporter via facilitated diffusion (periplasm), no gene assigned.
- 2-tetradecanoyl-sn-glycerol 3-phosphate [periplasm] => 2-tetradecanoyl-sn-glycerol 3-phosphate [cytosol]. 2-Acyl-sn-glycero-3-phosphatidate (n-C14:0) transporter via facilitated diffusion (periplasm), no gene assigned.
- 2-tetradec-7-enoyl-sn-glycerol 3-phosphate [periplasm] => 2-tetradec-7-enoyl-sn-glycerol 3-phosphate [cytosol]. 2-Acyl-sn-glycero-3-phosphatidate (n-C14:1) transporter via facilitated diffusion (periplasm), no gene assigned.
- 2-hexadecanoyl-sn-glycerol 3-phosphate [periplasm] => 2-hexadecanoyl-sn-glycerol 3-phosphate [cytosol]. 2-Acyl-sn-glycero-3-phosphatidate (n-C16:0) transporter via facilitated diffusion (periplasm), no gene assigned.
- 2-hexadec-9-enoyl-sn-glycerol 3-phosphate [periplasm] => 2-hexadec-9-enoyl-sn-glycerol 3-phosphate [cytosol]. 2-Acyl-sn-glycero-3-phosphatidate (n-C16:1) transporter via facilitated diffusion (periplasm), no gene assigned.
- 2-octadecanoyl-sn-glycerol 3-phosphate [periplasm] => 2-octadecanoyl-sn-glycerol 3-phosphate [cytosol]. 2-Acyl-sn-glycero-3-phosphatidate (n-C18:0) transporter via facilitated diffusion (periplasm), no gene assigned.
- 2-octadec-11-enoyl-sn-glycerol 3-phosphate [periplasm] => 2-octadec-11-enoyl-sn-glycerol 3-phosphate [cytosol]. 2-Acyl-sn-glycero-3-phosphatidate (n-C18:1) transporter via facilitated diffusion (periplasm), no gene assigned.
- 2-Acyl-sn-glycero-3-phosphoethanolamine (n-C12:0) [periplasm] => 2-Acyl-sn-glycero-3-phosphoethanolamine (n-C12:0) [cytosol]. 2-Acyl-sn-glycero-3-phosphoethanolamine (n-C12:0) transporter via facilitated diffusion (periplasm), no gene assigned.
- 2-Acyl-sn-glycero-3-phosphoethanolamine (n-C14:0) [periplasm] => 2-Acyl-sn-glycero-3-phosphoethanolamine (n-C14:0) [cytosol]. 2-Acyl-sn-glycero-3-phosphoethanolamine (n-C14:0) transporter via facilitated diffusion (periplasm), no gene assigned.
- 2-Acyl-sn-glycero-3-phosphoethanolamine (n-C14:1) [periplasm] => 2-Acyl-sn-glycero-3-phosphoethanolamine (n-C14:1) [cytosol]. 2-Acyl-sn-glycero-3-phosphoethanolamine (n-C14:1) transporter via facilitated diffusion (periplasm), no gene assigned.
- 2-Acyl-sn-glycero-3-phosphoethanolamine (n-C16:0) [periplasm] => 2-Acyl-sn-glycero-3-phosphoethanolamine (n-C16:0) [cytosol]. 2-Acyl-sn-glycero-3-phosphoethanolamine (n-C16:0) transporter via facilitated diffusion (periplasm), no gene assigned.
- 2-Acyl-sn-glycero-3-phosphoethanolamine (n-C16:1) [periplasm] => 2-Acyl-sn-glycero-3-phosphoethanolamine (n-C16:1) [cytosol]. 2-Acyl-sn-glycero-3-phosphoethanolamine (n-C16:1) transporter via facilitated diffusion (periplasm), no gene assigned.
- 2-Acyl-sn-glycero-3-phosphoethanolamine (n-C18:0) [periplasm] => 2-Acyl-sn-glycero-3-phosphoethanolamine (n-C18:0) [cytosol]. 2-Acyl-sn-glycero-3-phosphoethanolamine (n-C18:0) transporter via facilitated diffusion (periplasm), no gene assigned.
- 2-Acyl-sn-glycero-3-phosphoethanolamine (n-C18:1) [periplasm] => 2-Acyl-sn-glycero-3-phosphoethanolamine (n-C18:1) [cytosol]. 2-Acyl-sn-glycero-3-phosphoethanolamine (n-C18:1) transporter via facilitated diffusion (periplasm), no gene assigned.
- 2-Acyl-sn-glycero-3-phosphoglycerol (n-C12:0) [periplasm] => 2-Acyl-sn-glycero-3-phosphoglycerol (n-C12:0) [cytosol]. 2-Acyl-sn-glycero-3-phosphoglycerol (n-C12:0) transporter via facilitated diffusion (periplasm), no gene assigned.
- 2-Acyl-sn-glycero-3-phosphoglycerol (n-C14:0) [periplasm] => 2-Acyl-sn-glycero-3-phosphoglycerol (n-C14:0) [cytosol]. 2-Acyl-sn-glycero-3-phosphoglycerol (n-C14:0) transporter via facilitated diffusion (periplasm), no gene assigned.
- 2-Acyl-sn-glycero-3-phosphoglycerol (n-C14:1) [periplasm] => 2-Acyl-sn-glycero-3-phosphoglycerol (n-C14:1) [cytosol]. 2-Acyl-sn-glycero-3-phosphoglycerol (n-C14:1) transporter via facilitated diffusion (periplasm), no gene assigned.
- 2-Acyl-sn-glycero-3-phosphoglycerol (n-C16:0) [periplasm] => 2-Acyl-sn-glycero-3-phosphoglycerol (n-C16:0) [cytosol]. 2-Acyl-sn-glycero-3-phosphoglycerol (n-C16:0) transporter via facilitated diffusion (periplasm), no gene assigned.
- 2-Acyl-sn-glycero-3-phosphoglycerol (n-C16:1) [periplasm] => 2-Acyl-sn-glycero-3-phosphoglycerol (n-C16:1) [cytosol]. 2-Acyl-sn-glycero-3-phosphoglycerol (n-C16:1) transporter via facilitated diffusion (periplasm), no gene assigned.
- 2-Acyl-sn-glycero-3-phosphoglycerol (n-C18:0) [periplasm] => 2-Acyl-sn-glycero-3-phosphoglycerol (n-C18:0) [cytosol]. 2-Acyl-sn-glycero-3-phosphoglycerol (n-C18:0) transporter via facilitated diffusion (periplasm), no gene assigned.
- 2-Acyl-sn-glycero-3-phosphoglycerol (n-C18:1) [periplasm] => 2-Acyl-sn-glycero-3-phosphoglycerol (n-C18:1) [cytosol]. 2-Acyl-sn-glycero-3-phosphoglycerol (n-C18:1) transporter via facilitated diffusion (periplasm), no gene assigned.
- H+ [periplasm] + 4-Hydroxyphenylacetate [periplasm] => H+ [cytosol] + 4-Hydroxyphenylacetate [cytosol]. 4 hydroxyphenylacetate transport in via proton symport periplasm, encoded by WP_020876741.1 or WP_020878007.1.
- H+ [periplasm] + 4-Hydroxy-L-threonine [periplasm] <=> 4-Hydroxy-L-threonine [cytosol] + H+ [cytosol]. 4-hydroxy-L-threonine transport, no gene assigned.
- ATP [cytosol] + H2O [cytosol] + L-Alanine [periplasm] => ADP [cytosol] + L-Alanine [cytosol] + H+ [cytosol] + Phosphate [cytosol]. L-alanine transport via ABC system (periplasm), encoded by (WP_020876133.1 and WP_020877864.1 and WP_020877865.1 and WP_020877866.1 and WP_020877867.1) or (WP_020877567.1 and WP_020877864.1 and WP_020877865.1 and WP_020877866.1 and WP_020877867.1).
- ATP [cytosol] + H2O [cytosol] + D-Alanyl-D-alanine [periplasm] => ADP [cytosol] + D-Alanyl-D-alanine [cytosol] + H+ [cytosol] + Phosphate [cytosol]. D-alanyl-D-alanine (DalaDala) transport via ABC system (periplasm), encoded by WP_020877929.1 and WP_020877930.1 and WP_020877931.1 and WP_020877933.1 and WP_020878714.1.
- ATP [cytosol] + H2O [cytosol] + L-Arginine [periplasm] => ADP [cytosol] + L-Arginine [cytosol] + H+ [cytosol] + Phosphate [cytosol]. L-arginine transport via ABC system (periplasm) (EC 3.6.3.21), encoded by (WP_020878137.1 and WP_040415422.1) or (WP_020878682.1 and WP_020878683.1 and WP_020878684.1 and WP_020878685.1).
- Agmatine [cytosol] + L-Arginine [periplasm] <=> L-Arginine [cytosol] + Agmatine [periplasm]. Arginine/agmatine antiport (periplasm), no gene assigned.
- Arsenite [cytosol] + Sodium [periplasm] => Sodium [cytosol] + Arsenite [periplasm]. Arsenite transporter via sodium antiport (periplasm), encoded by WP_020878701.1.
- ATP [cytosol] + H2O [cytosol] + L-Aspartate [periplasm] => ADP [cytosol] + L-Aspartate [cytosol] + H+ [cytosol] + Phosphate [cytosol]. L-aspartate transport via ABC system (periplasm) (EC 3.6.3.21), encoded by WP_020878682.1 and WP_020878683.1 and WP_020878684.1 and WP_020878685.1.
- ATP [cytosol] + H2O [cytosol] + Cys-Gly [periplasm] => ADP [cytosol] + Cys-Gly [cytosol] + H+ [cytosol] + Phosphate [cytosol]. L-Cysteinylglycine (Cys-Gly) transport via ABC system (periplasm), encoded by WP_020877929.1 and WP_020877930.1 and WP_020877931.1 and WP_020877933.1 and WP_020878714.1.
- ATP [cytosol] + H2O [cytosol] + Choline [periplasm] => ADP [cytosol] + Choline [cytosol] + H+ [cytosol] + Phosphate [cytosol]. Choline transport via ABC system (periplasm), encoded by WP_020875607.1 and WP_020875609.1 and WP_020875610.1.
- CO2 [periplasm] <=> CO2 [cytosol]. CO2 transporter via diffusion (periplasm), spontaneous (no gene).
- Ethanol [periplasm] <=> Ethanol [cytosol]. Ethanol reversible transport via diffusion (periplasm), spontaneous (no gene).
- ATP [cytosol] + CoA [cytosol] + H+ [periplasm] + 3-Methylbutanoic acid [periplasm] => AMP [cytosol] + H+ [cytosol] + Diphosphate [cytosol] + Isovaleryl-CoA [cytosol]. Fatty-acid--CoA ligase (isovalerate transport via vectoral Co-A coupling), no gene assigned.
- ATP [cytosol] + Enterochelin [cytosol] + H2O [cytosol] => ADP [cytosol] + H+ [cytosol] + Phosphate [cytosol] + Enterochelin [periplasm]. Enterochelin transport2 via ABC system periplasm, encoded by WP_020876523.1.
- ATP [cytosol] + H2O [cytosol] + Sn-Glycero-3-phosphoethanolamine [periplasm] => ADP [cytosol] + Sn-Glycero-3-phosphoethanolamine [cytosol] + H+ [cytosol] + Phosphate [cytosol]. Sn-glycerol-3-phosphoethanolamine transport via ABC system (periplasm), no gene assigned.
- ATP [cytosol] + H2O [cytosol] + Glycerophosphoglycerol [periplasm] => ADP [cytosol] + Glycerophosphoglycerol [cytosol] + H+ [cytosol] + Phosphate [cytosol]. Sn-glycerol-3-phosphoglycerol transport via ABC system (periplasm), no gene assigned.
- ATP [cytosol] + H2O [cytosol] + L-Glutamine [periplasm] => ADP [cytosol] + L-Glutamine [cytosol] + H+ [cytosol] + Phosphate [cytosol]. L-glutamine transport via ABC system (periplasm) (EC 3.6.3.21), encoded by (WP_020878137.1 and WP_040415422.1) or (WP_020876051.1 and WP_020876200.1 and WP_020876348.1) or (WP_020876051.1 and WP_020876348.1 and WP_020876856.1) or (WP_020876051.1 and WP_020876348.1 and WP_020877724.1) or (WP_020876051.1 and WP_020876348.1 and WP_020877994.1) or (WP_020876051.1 and WP_020876348.1 and WP_020878136.1).
- ATP [cytosol] + H2O [cytosol] + L-Glutamate [periplasm] => ADP [cytosol] + L-Glutamate [cytosol] + H+ [cytosol] + Phosphate [cytosol]. L-glutamate transport via ABC system (periplasm) (EC 3.6.3.21), encoded by WP_020878682.1 and WP_020878683.1 and WP_020878684.1 and WP_020878685.1.
- ATP [cytosol] + H2O [cytosol] + Glycerol 3-phosphate [periplasm] => ADP [cytosol] + Glycerol 3-phosphate [cytosol] + H+ [cytosol] + Phosphate [cytosol]. Sn-Glycerol 3-phosphate transport via ABC system (periplasm) (EC 3.6.3.20), no gene assigned.
- Glycolate [periplasm] + H+ [periplasm] <=> Glycolate [cytosol] + H+ [cytosol]. Glycolate transport via proton symport, reversible (periplasm), encoded by WP_020875684.1.
- Glycerol [cytosol] <=> Glycerol [periplasm]. Glycerol transport via channel (periplasm), spontaneous (no gene).
- ATP [cytosol] + Reduced glutathione [cytosol] + H2O [cytosol] => ADP [cytosol] + H+ [cytosol] + Phosphate [cytosol] + Reduced glutathione [periplasm]. Glutathione export via ABC system (cytoplasm to periplasm), encoded by WP_020876494.1 and WP_078081223.1.
- H2O [periplasm] <=> H2O [cytosol]. H2O transport via diffusion (periplasm), encoded by WP_040414326.1 (can also be spontaneous).
- Hydrogen sulfide [cytosol] => Hydrogen sulfide [periplasm]. H2s transport (periplasm), spontaneous (no gene).
- H2 [periplasm] <=> H2 [cytosol]. Hydrogen transport diffusion (periplasm), spontaneous (no gene).
- H+ [periplasm] + Hexanoate (n-C6:0) [periplasm] <=> H+ [cytosol] + Hexanoate (n-C6:0) [cytosol]. Hexanoate transport via proton symport, reversible (periplasm), no gene assigned.
- ATP [cytosol] + H2O [cytosol] + L-Histidine [periplasm] => ADP [cytosol] + H+ [cytosol] + L-Histidine [cytosol] + Phosphate [cytosol]. L-histidine transport via ABC system (periplasm) (EC 3.6.3.21), encoded by (WP_020878137.1 and WP_040415422.1) or (WP_020878682.1 and WP_020878683.1 and WP_020878684.1 and WP_020878685.1).
- ATP [cytosol] + H2O [cytosol] + L-Isoleucine [periplasm] => ADP [cytosol] + H+ [cytosol] + L-Isoleucine [cytosol] + Phosphate [cytosol]. L-isoleucine transport via ABC system (periplasm), encoded by (WP_020878682.1 and WP_020878683.1 and WP_020878684.1 and WP_020878685.1) or (WP_020875112.1 and WP_020875113.1 and WP_020875114.1 and WP_020875115.1 and WP_020875116.1) or (WP_020876133.1 and WP_020877864.1 and WP_020877865.1 and WP_020877866.1 and WP_020877867.1) or (WP_020877567.1 and WP_020877864.1 and WP_020877865.1 and WP_020877866.1 and WP_020877867.1).
- ATP [cytosol] + H2O [cytosol] + Isethionic acid [periplasm] => ADP [cytosol] + H+ [cytosol] + Isethionic acid [cytosol] + Phosphate [cytosol]. Isethionate transport via ABC system (periplasm), encoded by (WP_020875709.1 and WP_020875710.1 and WP_020877384.1) or (WP_020877174.1 and WP_020877382.1 and WP_020877383.1) or (WP_020877180.1 and WP_020877382.1 and WP_020877383.1).
- ATP [cytosol] + H2O [cytosol] + KDO(2)-lipid IV(A) [cytosol] => ADP [cytosol] + H+ [cytosol] + Phosphate [cytosol] + KDO(2)-lipid IV(A) [periplasm]. KDO(2)-lipid IV A transport via ABC system (periplasm), encoded by WP_020875785.1 or WP_020875786.1 or WP_020878236.1.
- ATP [cytosol] + H2O [cytosol] + L-Leucine [periplasm] => ADP [cytosol] + H+ [cytosol] + L-Leucine [cytosol] + Phosphate [cytosol]. L-leucine transport via ABC system (periplasm), encoded by (WP_020877567.1 and WP_020877865.1 and WP_020877866.1 and WP_020877867.1) or (WP_020878682.1 and WP_020878683.1 and WP_020878684.1 and WP_020878685.1) or (WP_020875112.1 and WP_020875113.1 and WP_020875114.1 and WP_020875115.1 and WP_020875116.1) or (WP_020876133.1 and WP_020877864.1 and WP_020877865.1 and WP_020877866.1 and WP_020877867.1) or (WP_020877567.1 and WP_020877864.1 and WP_020877865.1 and WP_020877866.1 and WP_020877867.1).
- Methanol [periplasm] <=> Methanol [cytosol]. Methanol reversible transport via diffusion (periplasm), spontaneous (no gene).
- ATP [cytosol] + H2O [cytosol] + L-Methionine [periplasm] => ADP [cytosol] + H+ [cytosol] + L-Methionine [cytosol] + Phosphate [cytosol]. L-methionine transport via ABC system (periplasm), encoded by WP_020878682.1 and WP_020878683.1 and WP_020878684.1 and WP_020878685.1.
- ATP [cytosol] + H2O [cytosol] + Methanesulfonate [periplasm] => ADP [cytosol] + H+ [cytosol] + Methanesulfonate [cytosol] + Phosphate [cytosol]. Methanesulfonate transport via ABC system (periplasm), encoded by (WP_020875709.1 and WP_020875710.1 and WP_020877384.1) or (WP_020877174.1 and WP_020877382.1 and WP_020877383.1).
- Nitrogen [periplasm] <=> Nitrogen [cytosol]. Nitrogen exchange, diffusion (periplasm), no gene assigned.
- H+ [periplasm] + Nitrate [periplasm] => H+ [cytosol] + Nitrate [cytosol]. Nitrate transport in via proton symport (periplasm), no gene assigned.
- Formate [cytosol] + Oxalate [periplasm] <=> Oxalate [cytosol] + Formate [periplasm]. Oxalate:Formate antiporter (periplasm), encoded by WP_020877552.1.
- ATP [cytosol] + H2O [cytosol] + 1,2-didodecanoyl-sn-glycerol 3-phosphate [cytosol] => ADP [cytosol] + H+ [cytosol] + Phosphate [cytosol] + 1,2-didodecanoyl-sn-glycerol 3-phosphate [periplasm]. Phosphatidate transport via ABC system (n-C12:0, periplasm), encoded by WP_020875785.1 or WP_020875786.1 or WP_020878236.1.
- ATP [cytosol] + H2O [cytosol] + 1,2-ditetradecanoyl-sn-glycerol 3-phosphate [cytosol] => ADP [cytosol] + H+ [cytosol] + Phosphate [cytosol] + 1,2-ditetradecanoyl-sn-glycerol 3-phosphate [periplasm]. Phosphatidate transport via ABC system (n-C14:0, periplasm), encoded by WP_020875785.1 or WP_020875786.1 or WP_020878236.1.
- ATP [cytosol] + H2O [cytosol] + 1,2-ditetradec-7-enoyl-sn-glycerol 3-phosphate [cytosol] => ADP [cytosol] + H+ [cytosol] + Phosphate [cytosol] + 1,2-ditetradec-7-enoyl-sn-glycerol 3-phosphate [periplasm]. Phosphatidate transport via ABC system (n-C14:1, periplasm), encoded by WP_020875785.1 or WP_020875786.1 or WP_020878236.1.
- ATP [cytosol] + H2O [cytosol] + 1,2-dihexadecanoyl-sn-glycerol 3-phosphate [cytosol] => ADP [cytosol] + H+ [cytosol] + Phosphate [cytosol] + 1,2-dihexadecanoyl-sn-glycerol 3-phosphate [periplasm]. Phosphatidate transport via ABC system (n-C16:0, periplasm), encoded by WP_020875785.1 or WP_020875786.1 or WP_020878236.1.
- ATP [cytosol] + H2O [cytosol] + 1,2-dihexadec-9-enoyl-sn-glycerol 3-phosphate [cytosol] => ADP [cytosol] + H+ [cytosol] + Phosphate [cytosol] + 1,2-dihexadec-9-enoyl-sn-glycerol 3-phosphate [periplasm]. Phosphatidate transport via ABC system (n-C16:1, periplasm), encoded by WP_020875785.1 or WP_020875786.1 or WP_020878236.1.
- ATP [cytosol] + H2O [cytosol] + 1,2-dioctadecanoyl-sn-glycerol 3-phosphate [cytosol] => ADP [cytosol] + H+ [cytosol] + Phosphate [cytosol] + 1,2-dioctadecanoyl-sn-glycerol 3-phosphate [periplasm]. Phosphatidate transport via ABC system (n-C18:0, periplasm), encoded by WP_020875785.1 or WP_020875786.1 or WP_020878236.1.
- ATP [cytosol] + H2O [cytosol] + 1,2-dioctadec-11-enoyl-sn-glycerol 3-phosphate [cytosol] => ADP [cytosol] + H+ [cytosol] + Phosphate [cytosol] + 1,2-dioctadec-11-enoyl-sn-glycerol 3-phosphate [periplasm]. Phosphatidate transport via ABC system (n-C18:1, periplasm), encoded by WP_020875785.1 or WP_020875786.1 or WP_020878236.1.
- ATP [cytosol] + H2O [cytosol] + Phosphatidylethanolamine (didodecanoyl, n-C12:0) [cytosol] => ADP [cytosol] + H+ [cytosol] + Phosphate [cytosol] + Phosphatidylethanolamine (didodecanoyl, n-C12:0) [periplasm]. Phosphatidylethanolamine transport via ABC system (n-C12:0, periplasm), encoded by WP_020875785.1 or WP_020875786.1 or WP_020878236.1.
- ATP [cytosol] + H2O [cytosol] + Phosphatidylethanolamine (ditetradecanoyl, n-C14:0) [cytosol] => ADP [cytosol] + H+ [cytosol] + Phosphate [cytosol] + Phosphatidylethanolamine (ditetradecanoyl, n-C14:0) [periplasm]. Phosphatidylethanolamine transport via ABC system (n-C14:0, periplasm), encoded by WP_020875785.1 or WP_020875786.1 or WP_020878236.1.
- ATP [cytosol] + H2O [cytosol] + Phosphatidylethanolamine (ditetradec-7-enoyl, n-C14:1) [cytosol] => ADP [cytosol] + H+ [cytosol] + Phosphate [cytosol] + Phosphatidylethanolamine (ditetradec-7-enoyl, n-C14:1) [periplasm]. Phosphatidylethanolamine transport via ABC system (n-C14:1, periplasm), encoded by WP_020875785.1 or WP_020875786.1 or WP_020878236.1.
- ATP [cytosol] + H2O [cytosol] + Phosphatidylethanolamine (dihexadecanoyl, n-C16:0) [cytosol] => ADP [cytosol] + H+ [cytosol] + Phosphate [cytosol] + Phosphatidylethanolamine (dihexadecanoyl, n-C16:0) [periplasm]. Phosphatidylethanolamine transport via ABC system (n-C16:0, periplasm), encoded by WP_020875785.1 or WP_020875786.1 or WP_020878236.1.
- ATP [cytosol] + H2O [cytosol] + Phosphatidylethanolamine (dihexadec-9enoyl, n-C16:1) [cytosol] => ADP [cytosol] + H+ [cytosol] + Phosphate [cytosol] + Phosphatidylethanolamine (dihexadec-9enoyl, n-C16:1) [periplasm]. Phosphatidylethanolamine transport via ABC system (n-C16:1, periplasm), encoded by WP_020875785.1 or WP_020875786.1 or WP_020878236.1.
- ATP [cytosol] + H2O [cytosol] + Phosphatidylethanolamine (dioctadecanoyl, n-C18:0) [cytosol] => ADP [cytosol] + H+ [cytosol] + Phosphate [cytosol] + Phosphatidylethanolamine (dioctadecanoyl, n-C18:0) [periplasm]. Phosphatidylethanolamine transport via ABC system (n-C18:0, periplasm), encoded by WP_020875785.1 or WP_020875786.1 or WP_020878236.1.
- ATP [cytosol] + H2O [cytosol] + Phosphatidylethanolamine (dioctadec-11-enoyl, n-C18:1) [cytosol] => ADP [cytosol] + H+ [cytosol] + Phosphate [cytosol] + Phosphatidylethanolamine (dioctadec-11-enoyl, n-C18:1) [periplasm]. Phosphatidylethanolamine transport via ABC system (n-C18:1, periplasm), encoded by WP_020875785.1 or WP_020875786.1 or WP_020878236.1.
- ATP [cytosol] + H2O [cytosol] + Phosphatidylglycerol (didodecanoyl, n-C12:0) [cytosol] => ADP [cytosol] + H+ [cytosol] + Phosphate [cytosol] + Phosphatidylglycerol (didodecanoyl, n-C12:0) [periplasm]. Phosphatidylglycerol transport via ABC system (n-C12:0, periplasm), encoded by WP_020875785.1 or WP_020875786.1 or WP_020878236.1.
- ATP [cytosol] + H2O [cytosol] + Phosphatidylglycerol (ditetradecanoyl, n-C14:0) [cytosol] => ADP [cytosol] + H+ [cytosol] + Phosphate [cytosol] + Phosphatidylglycerol (ditetradecanoyl, n-C14:0) [periplasm]. Phosphatidylglycerol transport via ABC system (n-C14:0, periplasm), encoded by WP_020875785.1 or WP_020875786.1 or WP_020878236.1.
- ATP [cytosol] + H2O [cytosol] + Phosphatidylglycerol (ditetradec-7-enoyl, n-C14:1) [cytosol] => ADP [cytosol] + H+ [cytosol] + Phosphate [cytosol] + Phosphatidylglycerol (ditetradec-7-enoyl, n-C14:1) [periplasm]. Phosphatidylglycerol transport via ABC system (n-C14:1, periplasm), encoded by WP_020875785.1 or WP_020875786.1 or WP_020878236.1.
- ATP [cytosol] + H2O [cytosol] + Phosphatidylglycerol (dihexadecanoyl, n-C16:0) [cytosol] => ADP [cytosol] + H+ [cytosol] + Phosphate [cytosol] + Phosphatidylglycerol (dihexadecanoyl, n-C16:0) [periplasm]. Phosphatidylglycerol transport via ABC system (n-C16:0, periplasm), encoded by WP_020875785.1 or WP_020875786.1 or WP_020878236.1.
- ATP [cytosol] + H2O [cytosol] + Phosphatidylglycerol (dihexadec-9-enoyl, n-C16:1) [cytosol] => ADP [cytosol] + H+ [cytosol] + Phosphate [cytosol] + Phosphatidylglycerol (dihexadec-9-enoyl, n-C16:1) [periplasm]. Phosphatidylglycerol transport via ABC system (n-C16:1, periplasm), encoded by WP_020875785.1 or WP_020875786.1 or WP_020878236.1.
- ATP [cytosol] + H2O [cytosol] + Phosphatidylglycerol (dioctadecanoyl, n-C18:0) [cytosol] => ADP [cytosol] + H+ [cytosol] + Phosphate [cytosol] + Phosphatidylglycerol (dioctadecanoyl, n-C18:0) [periplasm]. Phosphatidylglycerol transport via ABC system (n-C18:0, periplasm), encoded by WP_020875785.1 or WP_020875786.1 or WP_020878236.1.
- ATP [cytosol] + H2O [cytosol] + Phosphatidylglycerol (dioctadec-11-enoyl, n-C18:1) [cytosol] => ADP [cytosol] + H+ [cytosol] + Phosphate [cytosol] + Phosphatidylglycerol (dioctadec-11-enoyl, n-C18:1) [periplasm]. Phosphatidylglycerol transport via ABC system (n-C18:1, periplasm), encoded by WP_020875785.1 or WP_020875786.1 or WP_020878236.1.
- ATP [cytosol] + H2O [cytosol] + Phosphatidylglycerophosphate (didodecanoyl, n-C12:0) [cytosol] => ADP [cytosol] + H+ [cytosol] + Phosphate [cytosol] + Phosphatidylglycerophosphate (didodecanoyl, n-C12:0) [periplasm]. Phosphatidylglycerophosphate transport via ABC system (n-C12:0, periplasm), encoded by WP_020875785.1 or WP_020875786.1 or WP_020878236.1.
- ATP [cytosol] + H2O [cytosol] + Phosphatidylglycerophosphate (ditetradecanoyl, n-C14:0) [cytosol] => ADP [cytosol] + H+ [cytosol] + Phosphate [cytosol] + Phosphatidylglycerophosphate (ditetradecanoyl, n-C14:0) [periplasm]. Phosphatidylglycerophosphate transport via ABC system (n-C14:0, periplasm), encoded by WP_020875785.1 or WP_020875786.1 or WP_020878236.1.
- ATP [cytosol] + H2O [cytosol] + Phosphatidylglycerophosphate (ditetradec-7-enoyl, n-C14:1) [cytosol] => ADP [cytosol] + H+ [cytosol] + Phosphate [cytosol] + Phosphatidylglycerophosphate (ditetradec-7-enoyl, n-C14:1) [periplasm]. Phosphatidylglycerophosphate transport via ABC system (n-C14:1, periplasm), encoded by WP_020875785.1 or WP_020875786.1 or WP_020878236.1.
- ATP [cytosol] + H2O [cytosol] + Phosphatidylglycerophosphate (dihexadecanoyl, n-C16:0) [cytosol] => ADP [cytosol] + H+ [cytosol] + Phosphate [cytosol] + Phosphatidylglycerophosphate (dihexadecanoyl, n-C16:0) [periplasm]. Phosphatidylglycerophosphate transport via ABC system (n-C16:0, periplasm), encoded by WP_020875785.1 or WP_020875786.1 or WP_020878236.1.
- ATP [cytosol] + H2O [cytosol] + Phosphatidylglycerophosphate (dihexadec-9-enoyl, n-C16:1) [cytosol] => ADP [cytosol] + H+ [cytosol] + Phosphate [cytosol] + Phosphatidylglycerophosphate (dihexadec-9-enoyl, n-C16:1) [periplasm]. Phosphatidylglycerophosphate transport via ABC system (n-C16:1, periplasm), encoded by WP_020875785.1 or WP_020875786.1 or WP_020878236.1.
- ATP [cytosol] + H2O [cytosol] + Phosphatidylglycerophosphate (dioctadecanoyl, n-C18:0) [cytosol] => ADP [cytosol] + H+ [cytosol] + Phosphate [cytosol] + Phosphatidylglycerophosphate (dioctadecanoyl, n-C18:0) [periplasm]. Phosphatidylglycerophosphate transport via ABC system (n-C18:0, periplasm), encoded by WP_020875785.1 or WP_020875786.1 or WP_020878236.1.
- ATP [cytosol] + H2O [cytosol] + Phosphatidylglycerophosphate (dioctadec-11-enoyl, n-C18:1) [cytosol] => ADP [cytosol] + H+ [cytosol] + Phosphate [cytosol] + Phosphatidylglycerophosphate (dioctadec-11-enoyl, n-C18:1) [periplasm]. Phosphatidylglycerophosphate transport via ABC system (n-C18:1, periplasm), encoded by WP_020875785.1 or WP_020875786.1 or WP_020878236.1.
- ATP [cytosol] + H2O [cytosol] + Protoheme [cytosol] => ADP [cytosol] + H+ [cytosol] + Phosphate [cytosol] + Protoheme [periplasm]. Protoheme transport via ABC system (periplasm) (EC 3.6.3.41), encoded by WP_020875153.1 and WP_020875344.1 and WP_078081380.1.
- H2O [cytosol] + Diphosphate [cytosol] => 2 Phosphate [cytosol] + H+ [periplasm]. Inorganic diphosphatase (one proton translocation) (periplasm) (EC 3.6.1.1), encoded by WP_020878521.1.
- Sodium [periplasm] + Propionate (n-C3:0) [periplasm] => Sodium [cytosol] + Propionate (n-C3:0) [cytosol]. Na+/Propionate symporter (periplasm), no gene assigned.
- H+ [periplasm] + 1-Propanol [periplasm] => H+ [cytosol] + 1-Propanol [cytosol]. Propanol transport in via proton symport (periplasm), no gene assigned.
- H+ [periplasm] + Phenylpropanoate [periplasm] <=> H+ [cytosol] + Phenylpropanoate [cytosol]. 3-phenylpropionate transport via proton symport, reversible (periplasm), encoded by WP_020877482.1.
- ATP [cytosol] + H2O [cytosol] + L-Proline [periplasm] => ADP [cytosol] + H+ [cytosol] + Phosphate [cytosol] + L-Proline [cytosol]. L-proline transport via ABC system (periplasm), encoded by (WP_020875607.1 and WP_020875609.1 and WP_020875610.1) or (WP_020878682.1 and WP_020878683.1 and WP_020878684.1 and WP_020878685.1).
- ATP [cytosol] + H2O [cytosol] + L-Prolinylglycine [periplasm] => ADP [cytosol] + H+ [cytosol] + Phosphate [cytosol] + L-Prolinylglycine [cytosol]. L-Prolinylglycine (Pro-Gly) transport via ABC system (periplasm), encoded by WP_020877929.1 and WP_020877930.1 and WP_020877931.1 and WP_020877933.1 and WP_020878714.1.
- ATP [cytosol] + H2O [cytosol] + Putrescine [periplasm] => ADP [cytosol] + H+ [cytosol] + Phosphate [cytosol] + Putrescine [cytosol]. Putrescine transport via ABC system (periplasm) (EC 3.6.3.31), encoded by WP_020877459.1.
- ATP [cytosol] + H2O [cytosol] + Salmochelin-S4 [cytosol] => ADP [cytosol] + H+ [cytosol] + Phosphate [cytosol] + Salmochelin-S4 [periplasm]. Salmochelin S4 transport via ABC system periplasm, encoded by WP_020876523.1.
- D-tartrate [periplasm] <=> D-tartrate [cytosol]. D Tartrate facilitated transport periplasm, no gene assigned.
- ATP [cytosol] + H2O [cytosol] + L-Threonine [periplasm] => ADP [cytosol] + H+ [cytosol] + Phosphate [cytosol] + L-Threonine [cytosol]. L-threonine transport via ABC system (periplasm), encoded by (WP_020876133.1 and WP_020877864.1 and WP_020877865.1 and WP_020877866.1 and WP_020877867.1) or (WP_020877567.1 and WP_020877864.1 and WP_020877865.1 and WP_020877866.1 and WP_020877867.1).
- ATP [cytosol] + H2O [cytosol] + L-Valine [periplasm] => ADP [cytosol] + H+ [cytosol] + Phosphate [cytosol] + L-Valine [cytosol]. L-valine transport via ABC system (periplasm), encoded by (WP_020878682.1 and WP_020878683.1 and WP_020878684.1 and WP_020878685.1) or (WP_020875112.1 and WP_020875113.1 and WP_020875114.1 and WP_020875115.1 and WP_020875116.1) or (WP_020876133.1 and WP_020877864.1 and WP_020877865.1 and WP_020877866.1 and WP_020877867.1) or (WP_020877567.1 and WP_020877864.1 and WP_020877865.1 and WP_020877866.1 and WP_020877867.1).
- H+ [periplasm] + Arsenate [periplasm] <=> Arsenate [cytosol] + H+ [cytosol]. Arsenate reversible transport via symport (periplasm), no gene assigned.
- Arsenate [cytosol] + Sodium [periplasm] => Sodium [cytosol] + Arsenate [periplasm]. Arsenate transporter via sodium antiport (periplasm), encoded by WP_020878701.1.
- ATP [cytosol] + L-Cysteine [cytosol] + H2O [cytosol] => ADP [cytosol] + H+ [cytosol] + Phosphate [cytosol] + L-Cysteine [periplasm]. L-cysteine export via ABC system (cytoplasm to periplasm) (EC 3.6.3.21), encoded by WP_020876494.1 and WP_078081223.1.
- ATP [cytosol] + H2O [cytosol] + L-Cysteine [periplasm] => ADP [cytosol] + L-Cysteine [cytosol] + H+ [cytosol] + Phosphate [cytosol]. L-cysteine uptake via ABC system (periplasm) (EC 3.6.3.21), encoded by WP_020875863.1 and WP_020875864.1 and WP_040415422.1.
- L-Cysteine [cytosol] => L-Cysteine [periplasm]. L-cysteine export via facilitated transport, encoded by WP_020876224.1.
- H+ [cytosol] + Indole [cytosol] => H+ [periplasm] + Indole [periplasm]. Indole transport via proton symport, irreversible (periplasm), encoded by WP_020875687.1 or (WP_020875686.1 and WP_020875687.1) or (WP_020875686.1 and WP_020875687.1 and WP_020878699.1).
- H+ [periplasm] + Indole [periplasm] <=> H+ [cytosol] + Indole [cytosol]. Indole transport via proton symport, reversible (periplasm), no gene assigned.
- ATP [cytosol] + H2O [cytosol] + L-Lysine [periplasm] => ADP [cytosol] + H+ [cytosol] + L-Lysine [cytosol] + Phosphate [cytosol]. L-lysine transport via ABC system (periplasm) (EC 3.6.3.21), encoded by WP_020878137.1 and WP_040415422.1.
- L-Lysine [cytosol] + H+ [periplasm] => H+ [cytosol] + L-Lysine [periplasm]. L-lysine transport out via proton antiport (cytoplasm to periplasm), encoded by WP_020878399.1.